Organism: Euhalothece natronophila Z-M001. Proteins placed by automatic annotation (unreviewed entries).

Member: glycerol-3-phosphate dehydrogenase [NAD(P)(+)] (EC 1.1.1.94); glycerol-3-phosphate dehydrogenase (NAD(+)) (EC 1.1.1.8). Genes: gpsA (FRE64_10665, A0A5B8NQA9)
  sn-glycerol 3-phosphate + NAD(+) = dihydroxyacetone phosphate + NADH + H(+) [RHEA:11092]
  sn-glycerol 3-phosphate + NADP(+) = dihydroxyacetone phosphate + NADPH + H(+) [RHEA:11096]

Pathway: glycerophospholipid metabolism (membrane lipid metabolism) in Euhalothece natronophila Z-M001.
